Pathway: Peptidoglycan biosynthesis - Pseudomonas antarctica
KEGG pathway panr00550
Organism: Pseudomonas antarctica (Prokaryotes > Bacteria > other Gammaproteobacteria > Pseudomonas)
Derived from the reference map by orthology, which does not show that the pathway is active here.
Class: Metabolism > Glycan biosynthesis and metabolism

Peptidoglycan is a macromolecule made of long aminosugar strands cross-linked by short peptides. It forms the cell wall in bacteria surrounding the cytoplasmic membrane. The glycan strands are typically comprised of repeating N-acetylglucosamine (GlcNAc) and N-acetylmuramic acid (MurNAc) disaccharides. Each MurNAc is linked to a peptide of three to five amino acid residues. Disaccharide subunits are first assembled on the cytoplasmic side of the bacterial membrane on a polyisoprenoid anchor (lipid I and II). Polymerization of disaccharide subunits by transglycosylases and cross-linking of glycan strands by transpeptidases occur on the other side of the membrane. Bacterial cell wall biosynthesis inhibitors form a major class of antibiotics.

## Reactions
UDP-N-acetyl-alpha-D-glucosamine => UDP-N-acetyl-3-(1-carboxyvinyl)-D-glucosamine. Phosphoenolpyruvate + UDP-N-acetyl-alpha-D-glucosamine <=> UDP-N-acetyl-3-(1-carboxyvinyl)-D-glucosamine + Orthophosphate (R00660, EC 2.5.1.7). Catalysed by UDP-N-acetylglucosamine 1-carboxyvinyltransferase: A7J50_0898.
UDP-N-acetyl-3-(1-carboxyvinyl)-D-glucosamine => UDP-N-acetylmuramate. UDP-N-acetylmuramate + NAD+ <=> UDP-N-acetyl-3-(1-carboxyvinyl)-D-glucosamine + NADH + H+ (R03191, EC 1.3.1.98). Catalysed by UDP-N-acetylmuramate dehydrogenase: A7J50_3401.
UDP-N-acetylmuramate => UDP-N-acetylmuramoyl-L-alanine. ATP + UDP-N-acetylmuramate + L-Alanine <=> ADP + Orthophosphate + UDP-N-acetylmuramoyl-L-alanine (R03193, EC 6.3.2.8). Catalysed by UDP-N-acetylmuramate--alanine ligase: A7J50_0948.
UDP-N-acetylmuramoyl-L-alanine => UDP-N-acetylmuramoyl-L-alanyl-D-glutamate. ATP + UDP-N-acetylmuramoyl-L-alanine + D-Glutamate <=> ADP + Orthophosphate + UDP-N-acetylmuramoyl-L-alanyl-D-glutamate (R02783, EC 6.3.2.9). Catalysed by UDP-N-acetylmuramoylalanine--D-glutamate ligase: A7J50_0945.
UDP-N-acetylmuramoyl-L-alanyl-gamma-D-glutamyl-L-lysine + D-Alanyl-D-alanine => UDPMurNAc(oyl-L-Ala-D-gamma-Glu-L-Lys-D-Ala-D-Ala). ATP + UDP-N-acetylmuramoyl-L-alanyl-gamma-D-glutamyl-L-lysine + D-Alanyl-D-alanine <=> ADP + Orthophosphate + UDPMurNAc(oyl-L-Ala-D-gamma-Glu-L-Lys-D-Ala-D-Ala) (R04573, EC 6.3.2.10). Catalysed by UDP-N-acetylmuramoyl-tripeptide--D-alanyl-D-alanine ligase: A7J50_0943.
UDPMurNAc(oyl-L-Ala-D-gamma-Glu-L-Lys-D-Ala-D-Ala) + di-trans,poly-cis-Undecaprenyl phosphate => MurAc(oyl-L-Ala-D-gamma-Glu-L-Lys-D-Ala-D-Ala)-diphospho-undecaprenol. UDPMurNAc(oyl-L-Ala-D-gamma-Glu-L-Lys-D-Ala-D-Ala) + di-trans,poly-cis-Undecaprenyl phosphate <=> UMP + MurAc(oyl-L-Ala-D-gamma-Glu-L-Lys-D-Ala-D-Ala)-diphospho-undecaprenol (R05629, EC 2.7.8.13). Catalysed by phospho-N-acetylmuramoyl-pentapeptide-transferase: A7J50_0944.
MurAc(oyl-L-Ala-D-gamma-Glu-L-Lys-D-Ala-D-Ala)-diphospho-undecaprenol => Undecaprenyl-diphospho-N-acetylmuramoyl-(N-acetylglucosamine)-L-alanyl-gamma-D-glutamyl-L-lysyl-D-alanyl-D-alanine. MurAc(oyl-L-Ala-D-gamma-Glu-L-Lys-D-Ala-D-Ala)-diphospho-undecaprenol + UDP-N-acetyl-alpha-D-glucosamine <=> Undecaprenyl-diphospho-N-acetylmuramoyl-(N-acetylglucosamine)-L-alanyl-gamma-D-glutamyl-L-lysyl-D-alanyl-D-alanine + UDP (R05662, EC 2.4.1.227). Catalysed by UDP-N-acetylglucosamine--N-acetylmuramyl-(pentapeptide) pyrophosphoryl-undecaprenol N-acetylglucosamine transferase: A7J50_0947.
UDP-N-acetylmuramoyl-L-alanyl-D-glutamate => UDP-N-acetylmuramoyl-L-alanyl-gamma-D-glutamyl-meso-2,6-diaminopimelate. ATP + UDP-N-acetylmuramoyl-L-alanyl-D-glutamate + meso-2,6-Diaminoheptanedioate <=> ADP + Orthophosphate + UDP-N-acetylmuramoyl-L-alanyl-gamma-D-glutamyl-meso-2,6-diaminopimelate (R02788, EC 6.3.2.13). Catalysed by UDP-N-acetylmuramoyl-L-alanyl-D-glutamate--2,6-diaminopimelate ligase: A7J50_0942.
UDP-N-acetylmuramoyl-L-alanyl-gamma-D-glutamyl-meso-2,6-diaminopimelate + D-Alanyl-D-alanine => UDP-N-acetylmuramoyl-L-alanyl-D-glutamyl-6-carboxy-L-lysyl-D-alanyl-D-alanine. ATP + UDP-N-acetylmuramoyl-L-alanyl-gamma-D-glutamyl-meso-2,6-diaminopimelate + D-Alanyl-D-alanine <=> ADP + Orthophosphate + UDP-N-acetylmuramoyl-L-alanyl-D-glutamyl-6-carboxy-L-lysyl-D-alanyl-D-alanine (R04617, EC 6.3.2.10). Catalysed by UDP-N-acetylmuramoyl-tripeptide--D-alanyl-D-alanine ligase: A7J50_0943.
UDP-N-acetylmuramoyl-L-alanyl-D-glutamyl-6-carboxy-L-lysyl-D-alanyl-D-alanine + di-trans,poly-cis-Undecaprenyl phosphate => Undecaprenyl-diphospho-N-acetylmuramoyl-L-alanyl-D-glutamyl-meso-2,6-diaminopimeloyl-D-alanyl-D-alanine. UDP-N-acetylmuramoyl-L-alanyl-D-glutamyl-6-carboxy-L-lysyl-D-alanyl-D-alanine + di-trans,poly-cis-Undecaprenyl phosphate <=> UMP + Undecaprenyl-diphospho-N-acetylmuramoyl-L-alanyl-D-glutamyl-meso-2,6-diaminopimeloyl-D-alanyl-D-alanine (R05630, EC 2.7.8.13). Catalysed by phospho-N-acetylmuramoyl-pentapeptide-transferase: A7J50_0944.
Undecaprenyl-diphospho-N-acetylmuramoyl-L-alanyl-D-glutamyl-meso-2,6-diaminopimeloyl-D-alanyl-D-alanine => Undecaprenyl-diphospho-N-acetylmuramoyl-(N-acetylglucosamine)-L-alanyl-D-glutamyl-meso-2,6-diaminopimeloyl-D-alanyl-D-alanine. Undecaprenyl-diphospho-N-acetylmuramoyl-L-alanyl-D-glutamyl-meso-2,6-diaminopimeloyl-D-alanyl-D-alanine + UDP-N-acetyl-alpha-D-glucosamine <=> Undecaprenyl-diphospho-N-acetylmuramoyl-(N-acetylglucosamine)-L-alanyl-D-glutamyl-meso-2,6-diaminopimeloyl-D-alanyl-D-alanine + UDP (R05032, EC 2.4.1.227). Catalysed by UDP-N-acetylglucosamine--N-acetylmuramyl-(pentapeptide) pyrophosphoryl-undecaprenol N-acetylglucosamine transferase: A7J50_0947.
UDP-N-acetyl-3-(1-carboxyvinyl)-D-glucosamine => UDP-N-acetylmuramate. UDP-N-acetylmuramate + NADP+ <=> UDP-N-acetyl-3-(1-carboxyvinyl)-D-glucosamine + NADPH + H+ (R03192, EC 1.3.1.98). Catalysed by UDP-N-acetylmuramate dehydrogenase: A7J50_3401.
D-Alanine <=> D-Alanyl-D-alanine. ATP + 2 D-Alanine <=> ADP + Orthophosphate + D-Alanyl-D-alanine (R01150, EC 6.3.2.4). Catalysed by D-alanine-D-alanine ligase: A7J50_0691, A7J50_0949.
trans,trans-Farnesyl diphosphate => di-trans,poly-cis-Undecaprenyl diphosphate. trans,trans-Farnesyl diphosphate + 8 Isopentenyl diphosphate <=> di-trans,poly-cis-Undecaprenyl diphosphate + 8 Diphosphate (R06447, EC 2.5.1.31). Catalysed by undecaprenyl diphosphate synthase: A7J50_1411.
di-trans,poly-cis-Undecaprenyl diphosphate => di-trans,poly-cis-Undecaprenyl phosphate. di-trans,poly-cis-Undecaprenyl diphosphate + H2O <=> di-trans,poly-cis-Undecaprenyl phosphate + Orthophosphate (R05627, EC 3.6.1.27). Catalysed by undecaprenyl-diphosphatase: A7J50_2726, A7J50_3344.

## Other genes on the map
A7J50_5507: peptidoglycan transglycosylase [K03814; EC 2.4.99.28]
A7J50_0395: peptidase [K05366; EC 2.4.99.28, 3.4.16.4]
A7J50_4971: penicillin-binding protein 1B [K05365; EC 2.4.99.28, 3.4.16.4]
A7J50_5850: penicillin-binding protein 1C [K05367; EC 2.4.99.28]
A7J50_0946: Putative lipid II flippase FtsW [K03588; EC 2.4.99.28]
A7J50_5138: Rod shape-determining protein RodA [K05837; EC 2.4.99.28]
A7J50_2075: Penicillin-binding protein 2 [K05515; EC 3.4.16.4]
A7J50_5139: Putative penicillin-binding protein [K05515; EC 3.4.16.4]
A7J50_0941: cell division protein [K03587; EC 3.4.16.4]
A7J50_5135: D-alanyl-D-alanine carboxypeptidase [K07258; EC 3.4.16.4]
A7J50_1027: penicillin-binding protein [K07259; EC 3.4.16.4, 3.4.21.-]
A7J50_4294: D-alanyl-D-alanine carboxypeptidase [K07259; EC 3.4.16.4, 3.4.21.-]

## Compounds on the reference map, across all species
UDP-N-acetyl-alpha-D-glucosamine; D-Alanine; trans,trans-Farnesyl diphosphate; UDP-N-acetylmuramoyl-L-alanyl-D-glutamate; D-Alanyl-D-alanine; UDP-N-acetylmuramate; UDP-N-acetylmuramoyl-L-alanine; di-trans,poly-cis-Undecaprenyl diphosphate; UDP-N-acetyl-3-(1-carboxyvinyl)-D-glucosamine; UDPMurNAc(oyl-L-Ala-D-gamma-Glu-L-Lys-D-Ala-D-Ala); MurAc(oyl-L-Ala-D-gamma-Glu-L-Lys-D-Ala-D-Ala)-diphospho-undecaprenol; UDP-N-acetylmuramoyl-L-alanyl-gamma-D-glutamyl-meso-2,6-diaminopimelate; UDP-N-acetylmuramoyl-L-alanyl-D-glutamyl-6-carboxy-L-lysyl-D-alanyl-D-alanine; UDP-N-acetylmuramoyl-L-alanyl-gamma-D-glutamyl-L-lysine; Undecaprenyl-diphospho-N-acetylmuramoyl-(N-acetylglucosamine)-L-alanyl-gamma-D-glutamyl-L-lysyl-D-alanyl-D-alanine; Undecaprenyl-diphospho-N-acetylmuramoyl-(N-acetylglucosamine)-L-alanyl-D-isoglutaminyl-L-lysyl-D-alanyl-D-alanine; Undecaprenyl-diphospho-N-acetylmuramoyl-(N-acetylglucosamine)-L-alanyl-D-isoglutaminyl-L-lysyl-(glycyl)5-D-alanyl-D-alanine; Crosslinked peptidoglycan; Undecaprenyl-diphospho-N-acetylmuramoyl-L-alanyl-D-glutamyl-meso-2,6-diaminopimeloyl-D-alanyl-D-alanine; Undecaprenyl-diphospho-N-acetylmuramoyl-(N-acetylglucosamine)-L-alanyl-D-glutamyl-meso-2,6-diaminopimeloyl-D-alanyl-D-alanine; Undecaprenyl-diphospho-N-acetylmuramoyl-(N-acetylglucosamine)-L-alanyl-D-isoglutaminyl-L-lysyl-(glycyl)-D-alanyl-D-alanine; Undecaprenyl-diphospho-N-acetylmuramoyl-(N-acetylglucosamine)-L-alanyl-D-isoglutaminyl-L-lysyl-(glycyl)3-D-alanyl-D-alanine; Undecaprenyl-diphospho-N-acetylmuramoyl-(N-acetylglucosamine)-L-alanyl-gamma-D-glutamyl-L-lysyl-(L-alanyl-L-alanyl)-D-alanyl-D-alanine; Undecaprenyl-diphospho-N-acetylmuramoyl-(N-acetylglucosamine)-L-alanyl-gamma-D-glutamyl-L-lysyl-(L-alanyl)-D-alanyl-D-alanine; di-trans,poly-cis-Undecaprenyl phosphate; di-trans,poly-cis-Undecaprenol; UDP-N-acetyl-alpha-D-muramoyl-L-alanyl-L-glutamate

## Related pathways
D-Amino acid metabolism; Amino sugar and nucleotide sugar metabolism; Terpenoid backbone biosynthesis
